Protein export - Kytococcus sedentarius
KEGG pathway kse03060
Organism: Kytococcus sedentarius (Prokaryotes > Bacteria > Actinomycetota > Kytococcus)
Projected from a reference pathway through KEGG orthologs, so not all of it need apply to this organism.
Only part of this genome's gene assignments is listed here.
Class: Genetic Information Processing > Folding, sorting and degradation

Genes
  Ksed_03090: oxyanion-translocating ATPase [K01551; EC 7.3.2.7, 7.3.-.-]
  Ksed_08660: protein translocase subunit secA [K03070; EC 7.4.2.8]
  Ksed_11100: signal peptidase I [K03100; EC 3.4.21.89]
  Ksed_11110: signal peptidase I [K03100; EC 3.4.21.89]
  Ksed_16470: lipoprotein signal peptidase [K03101; EC 3.4.23.36]
  Ksed_25760: lipoprotein signal peptidase [K03101; EC 3.4.23.36]
  Ksed_10980: signal recognition particle subunit FFH/SRP54 (srp54) [K03106; EC 3.6.5.4]
